Organism: Petunia axillaris
Source: MapMan bin assignment (PLAZA 5.0)

Genes assigned to this bin (2):
- Peaxi162Scf00296g01213
- Peaxi162Scf01012g00019

MapMan bin: Solute transport > carrier-mediated transport > DMT superfamily > NST-TPT group > nucleotide sugar transporter (CSTLP)
Identifier: 24.2.1.1.7
Parent bin: Solute transport > carrier-mediated transport > DMT superfamily > NST-TPT group
